DTTP biosynthesis in Vibrio azureus NBRC 104587

Class: Pyrimidine metabolism. Proteins placed by automatic annotation (unreviewed entries).

Member: thymidylate synthase (EC 2.1.1.45). Genes: thyA (VAZ01S_045_00240, U3A983)
  dUMP + (6R)-5,10-methylene-5,6,7,8-tetrahydrofolate = 7,8-dihydrofolate + dTMP [RHEA:12104]
